Transport in Cutaneotrichosporon curvatum (part 2 of 2)
Subsystem of 2019_24_04_Crypto_atp_model (nhungpham1707/Cutaneo_GEM), a genome-scale metabolic model of Cutaneotrichosporon curvatum. It holds 477 reactions and 175 genes.
The model file names no subsystems; reactions are grouped by the subsystem or pathway that their identifiers have in BiGG, VMH, KEGG or MetaCyc, so a group may be only a fragment of its pathway.

258. hydrogen peroxide transport (r_1326)
   hydrogen peroxide [[cytoplasm]] ⇌ hydrogen peroxide [[nucleus]]

259. hydroxymethylglutaryl-CoA transport (r_1327)
   3-hydroxy-3-methylglutaryl-CoA [[cytoplasm]] ⇌ 3-hydroxy-3-methylglutaryl-CoA [[mitochondrion]]

260. hypoxanthine transport (r_1328)
   hypoxanthine [[extracellular]] + H+ [[extracellular]] ⇌ hypoxanthine [[cytoplasm]] + H+ [[cytoplasm]]

261. indole-3-acetaldehyde transport (r_1329)
   indol-3-ylacetaldehyde [[cytoplasm]] ⇌ indol-3-ylacetaldehyde [[mitochondrion]]

262. indole-3-acetaldehyde transport (r_1330)
   indol-3-ylacetaldehyde [[cytoplasm]] ⇌ indol-3-ylacetaldehyde [[extracellular]]

263. indole-3-acetate transport (r_1331)
   indole-3-acetate [[cytoplasm]] ⇌ indole-3-acetate [[mitochondrion]]

264. inosine transport (r_1332)
   inosine [[extracellular]] + H+ [[extracellular]] → inosine [[cytoplasm]] + H+ [[cytoplasm]]

265. inositol hexakisphosphate transport (r_1333)
   myo-inositol hexakisphosphate [[cytoplasm]] ⇌ myo-inositol hexakisphosphate [[nucleus]]

266. inositol phosphomannosylinositol phosphoceramide transport (r_1334)
   inositol phosphomannosylinositol phosphoceramide [[cytoplasm]] ⇌ inositol phosphomannosylinositol phosphoceramide [Golgi] [[Golgi]]

267. inositol transport (r_1335)
   myo-inositol [[extracellular]] + H+ [[extracellular]] → myo-inositol [[cytoplasm]] + H+ [[cytoplasm]]
   Genes: g988.t1

268. myo-inositol transport (r_1411)
   myo-inositol [[cytoplasm]] ⇌ myo-inositol [[mitochondrion]]

269. iron (II) transport (r_1337)
   iron(2+) [[cytoplasm]] → iron(2+) [[mitochondrion]]

270. isoamyl acetate transport (r_1338)
   isoamyl acetate [[cytoplasm]] → isoamyl acetate [[extracellular]]

271. isoamyl alcohol transport (r_1339)
   isoamylol [[cytoplasm]] ⇌ isoamylol [[extracellular]]

272. isoamyl alcohol transport (r_1340)
   isoamylol [[cytoplasm]] ⇌ isoamylol [[mitochondrion]]

273. isobutyl acetate transport (r_1341)
   isobutyl acetate [[cytoplasm]] → isobutyl acetate [[extracellular]]

274. isobutyl alcohol transport (r_1342)
   isobutanol [[cytoplasm]] ⇌ isobutanol [[extracellular]]

275. isobutyl alcohol transport (r_1343)
   isobutanol [[cytoplasm]] ⇌ isobutanol [[mitochondrion]]

276. isopentenyl diphosphate transport (r_1344)
   isopentenyl diphosphate [[cytoplasm]] ⇌ isopentenyl diphosphate [[mitochondrion]]

277. L homocysteine transport (r_1345)
   L-homocysteine [[cytoplasm]] + H+ [[cytoplasm]] ⇌ L-homocysteine [[peroxisome]] + H+ [[peroxisome]]

278. L-alanine transport (r_1346)
   L-alanine [[mitochondrion]] → L-alanine [[cytoplasm]]

279. L-alanine transport (r_1347)
   L-alanine [[extracellular]] + H+ [[extracellular]] ⇌ L-alanine [[cytoplasm]] + H+ [[cytoplasm]]
   Genes: g290.t1 or g2169.t1 or g6463.t1 or g1729.t1 or g1729.t1 or g959.t1 or g3852.t1 or g1729.t1 or g6463.t1 or g7308.t1 or g2743.t1 or g1729.t1 or g6463.t1 or g1729.t1 or g6463.t1 or g5022.t1

280. L-arabinitol transport (r_1348)
   L-arabinitol [[extracellular]] ⇌ L-arabinitol [[cytoplasm]]

281. L-arabinoase transport (r_1349)
   L-arabinose [[extracellular]] ⇌ L-arabinose [[cytoplasm]]

282. L-arganine transport (r_1350)
   L-arginine [[extracellular]] + H+ [[extracellular]] ⇌ L-arginine [[cytoplasm]] + H+ [[cytoplasm]]
   Genes: g6463.t1 or g290.t1 or g2169.t1 or g1729.t1 or g1729.t1 or g959.t1 or g3852.t1 or g1729.t1 or g6463.t1 or g7308.t1 or g2743.t1 or g1729.t1 or g6463.t1 or g1729.t1 or g6463.t1 or g5022.t1

283. arginine transport (r_1161)
   L-arginine [[cytoplasm]] + H+ [[cytoplasm]] ⇌ L-arginine [[mitochondrion]] + H+ [[mitochondrion]]

284. L-arganine transport (r_1351)
   L-arginine [[cytoplasm]] + H+ [[vacuole]] → L-arginine [[vacuole]] + H+ [[cytoplasm]]
   Genes: g516.t1

285. L-asparagine transport (r_1352)
   L-asparagine [[extracellular]] + H+ [[extracellular]] ⇌ L-asparagine [[cytoplasm]] + H+ [[cytoplasm]]
   Genes: g290.t1 or g2169.t1 or g6463.t1 or g1729.t1 or g1729.t1 or g959.t1 or g3852.t1 or g1729.t1 or g6463.t1 or g7308.t1 or g2743.t1 or g1729.t1 or g6463.t1 or g1729.t1 or g6463.t1 or g5022.t1

286. asparagine transport (r_1162)
   L-asparagine [[cytoplasm]] + H+ [[cytoplasm]] ⇌ L-asparagine [[mitochondrion]] + H+ [[mitochondrion]]

287. L-asparagine transport (r_1353)
   L-asparagine [[cytoplasm]] + H+ [[vacuole]] → L-asparagine [[vacuole]] + H+ [[cytoplasm]]
   Genes: g5449.t1

288. L-asparagine transport (r_1354)
   L-asparagine [[vacuole]] + H+ [[vacuole]] → L-asparagine [[cytoplasm]] + H+ [[cytoplasm]]
   Genes: g3502.t1

289. L-aspartate transport (r_1355)
   L-aspartate [[vacuole]] + H+ [[vacuole]] → L-aspartate [[cytoplasm]] + H+ [[cytoplasm]]
   Genes: g1716.t1

290. aspartate oxidase (r_0234)
   FAD [[mitochondrion]] + L-aspartate [[cytoplasm]] → FADH2 [[mitochondrion]] + iminoaspartic acid [[cytoplasm]] + H+ [[cytoplasm]]

291. aspartate-glutamate transporter (r_1164)
   L-aspartate [[cytoplasm]] + L-glutamate [[peroxisome]] ⇌ L-aspartate [[peroxisome]] + L-glutamate [[cytoplasm]]

292. L-glutamate transport (r_1364)
   L-glutamate [[cytoplasm]] + H+ [[cytoplasm]] ⇌ L-glutamate [[nucleus]] + H+ [[nucleus]]

293. L-glutamate transport (r_1365)
   L-glutamate [[cytoplasm]] + hydroxide [[mitochondrion]] → L-glutamate [[mitochondrion]] + hydroxide [[cytoplasm]]

294. phosphate transport (r_1460)
   phosphate [[cytoplasm]] + hydroxide [[mitochondrion]] ⇌ phosphate [[mitochondrion]] + hydroxide [[cytoplasm]]
   Genes: g6399.t1 or g1683.t1

295. L-glutamate transport (r_1367)
   L-glutamate [[extracellular]] + H+ [[extracellular]] ⇌ L-glutamate [[cytoplasm]] + H+ [[cytoplasm]]
   Genes: g290.t1 or g2169.t1 or g6463.t1 or g1729.t1 or g1729.t1 or g959.t1 or g3852.t1 or g1729.t1 or g6463.t1 or g7308.t1 or g2743.t1 or g1729.t1 or g6463.t1 or g1729.t1 or g6463.t1 or g5022.t1

296. L-aspartate transport (r_1356)
   L-aspartate [[extracellular]] + H+ [[extracellular]] ⇌ L-aspartate [[cytoplasm]] + H+ [[cytoplasm]]
   Genes: g290.t1 or g2169.t1 or g6463.t1 or g1729.t1 or g1729.t1 or g959.t1 or g3852.t1 or g1729.t1 or g6463.t1 or g7308.t1 or g2743.t1 or g1729.t1 or g6463.t1 or g1729.t1 or g6463.t1 or g5022.t1

297. L-carnitine transport (r_1358)
   (R)-carnitine [[mitochondrion]] → (R)-carnitine [[cytoplasm]]

298. L-cystine transport (r_1359)
   L-cysteine [[extracellular]] + H+ [[extracellular]] ⇌ L-cysteine [[cytoplasm]] + H+ [[cytoplasm]]
   Genes: g6463.t1 or g290.t1 or g2169.t1 or g1729.t1 or g1729.t1 or g959.t1 or g3852.t1 or g1729.t1 or g6463.t1 or g7308.t1 or g2743.t1 or g1729.t1 or g6463.t1 or g1729.t1 or g6463.t1 or g5022.t1

299. L-cystine transport (r_1360)
   L-cystine [[vacuole]] + H+ [[vacuole]] → L-cystine [[cytoplasm]] + H+ [[cytoplasm]]
   Genes: g6153.t1

300. L-erythro-4-hydroxyglutamate transport (r_1361)
   erythro-4-hydroxy-L-glutamic acid [[cytoplasm]] ⇌ erythro-4-hydroxy-L-glutamic acid [[mitochondrion]]

301. L-erythro-4-hydroxyglutamate transport (r_1362)
   erythro-4-hydroxy-L-glutamic acid [[cytoplasm]] ⇌ erythro-4-hydroxy-L-glutamic acid [[peroxisome]]

302. L-glutamate transport (r_1366)
   L-glutamate [[vacuole]] + H+ [[vacuole]] → L-glutamate [[cytoplasm]] + H+ [[cytoplasm]]
   Genes: g1716.t1

303. L-glutamine transport (r_1371)
   L-glutamine [[extracellular]] + H+ [[extracellular]] ⇌ L-glutamine [[cytoplasm]] + H+ [[cytoplasm]]
   Genes: g290.t1 or g2169.t1 or g6463.t1 or g1729.t1 or g1729.t1 or g959.t1 or g3852.t1 or g1729.t1 or g6463.t1 or g7308.t1 or g2743.t1 or g1729.t1 or g6463.t1 or g1729.t1 or g6463.t1 or g5022.t1

304. L-glutamine transport (r_1368)
   L-glutamine [[cytoplasm]] + H+ [[cytoplasm]] ⇌ L-glutamine [[nucleus]] + H+ [[nucleus]]

305. L-glutamine transport (r_1369)
   L-glutamine [[cytoplasm]] + H+ [[vacuole]] → L-glutamine [[vacuole]] + H+ [[cytoplasm]]
   Genes: g5449.t1

306. L-glutamine transport (r_1370)
   L-glutamine [[vacuole]] + H+ [[vacuole]] → L-glutamine [[cytoplasm]] + H+ [[cytoplasm]]
   Genes: g3502.t1

307. L-isoleucine transport (r_1374)
   L-isoleucine [[mitochondrion]] → L-isoleucine [[cytoplasm]]

308. L-isoleucine transport (r_1375)
   L-isoleucine [[vacuole]] ⇌ L-isoleucine [[cytoplasm]]
   Genes: g2544.t1

309. L-isoleucine transport (r_1376)
   L-isoleucine [[cytoplasm]] + H+ [[vacuole]] → L-isoleucine [[vacuole]] + H+ [[cytoplasm]]
   Genes: g5449.t1

310. L-isoleucine transport (r_1377)
   L-isoleucine [[vacuole]] + H+ [[vacuole]] → L-isoleucine [[cytoplasm]] + H+ [[cytoplasm]]
   Genes: g3502.t1

311. L-isoleucine transport (r_1378)
   L-isoleucine [[extracellular]] + H+ [[extracellular]] ⇌ L-isoleucine [[cytoplasm]] + H+ [[cytoplasm]]
   Genes: g6463.t1 or g290.t1 or g2169.t1 or g1729.t1 or g1729.t1 or g959.t1 or g3852.t1 or g1729.t1 or g6463.t1 or g7308.t1 or g2743.t1 or g1729.t1 or g6463.t1 or g1729.t1 or g6463.t1 or g5022.t1

312. L-lactate transport (r_1380)
   (S)-lactate [[extracellular]] + H+ [[extracellular]] ⇌ (S)-lactate [[cytoplasm]] + H+ [[cytoplasm]]
   Genes: g7597.t1 or g1849.t1 or g1898.t1 or g7597.t1 or g7597.t1 or g4009.t1

313. L-lactate transport (r_1379)
   (S)-lactate [[cytoplasm]] ⇌ (S)-lactate [[mitochondrion]]
   Genes: g7597.t1 or g1849.t1 or g1898.t1 or g7597.t1 or g7597.t1 or g4009.t1

314. L-leucine transport (r_1384)
   L-leucine [[extracellular]] + H+ [[extracellular]] ⇌ L-leucine [[cytoplasm]] + H+ [[cytoplasm]]
   Genes: g6463.t1 or g290.t1 or g2169.t1 or g1729.t1 or g1729.t1 or g959.t1 or g3852.t1 or g1729.t1 or g6463.t1 or g7308.t1 or g2743.t1 or g1729.t1 or g6463.t1 or g1729.t1 or g6463.t1 or g5022.t1

315. L-leucine transport (r_1381)
   L-leucine [[vacuole]] ⇌ L-leucine [[cytoplasm]]
   Genes: g2544.t1

316. L-leucine transport (r_1382)
   L-leucine [[cytoplasm]] + H+ [[vacuole]] → L-leucine [[vacuole]] + H+ [[cytoplasm]]
   Genes: g5449.t1

317. L-leucine transport (r_1383)
   L-leucine [[vacuole]] + H+ [[vacuole]] → L-leucine [[cytoplasm]] + H+ [[cytoplasm]]
   Genes: g3502.t1

318. L-lysine transport (r_1386)
   L-lysine [[extracellular]] + H+ [[extracellular]] ⇌ L-lysine [[cytoplasm]] + H+ [[cytoplasm]]
   Genes: g6463.t1 or g290.t1 or g2169.t1 or g1729.t1 or g1729.t1 or g959.t1 or g3852.t1 or g1729.t1 or g6463.t1 or g7308.t1 or g2743.t1 or g1729.t1 or g6463.t1 or g1729.t1 or g6463.t1 or g5022.t1

319. L-lysine transport (r_1385)
   L-lysine [[cytoplasm]] + H+ [[vacuole]] → L-lysine [[vacuole]] + H+ [[cytoplasm]]
   Genes: g5832.t1 or g1898.t1 or g516.t1

320. lysine transport (r_1404)
   L-lysine [[cytoplasm]] + H+ [[cytoplasm]] ⇌ L-lysine [[mitochondrion]] + H+ [[mitochondrion]]

321. L-methionine transport (r_1388)
   L-methionine [[extracellular]] + H+ [[extracellular]] ⇌ L-methionine [[cytoplasm]] + H+ [[cytoplasm]]
   Genes: g6245.t1 or g290.t1 or g2169.t1 or g5924.t1 or g2983.t1 or g6463.t1 or g1729.t1 or g1729.t1 or g959.t1 or g3852.t1 or g1729.t1 or g6463.t1 or g7308.t1 or g2743.t1 or g1729.t1 or g6463.t1 or g1729.t1 or g6463.t1 or g5022.t1

322. methionine transport (r_1410)
   L-methionine [[mitochondrion]] + H+ [[mitochondrion]] ⇌ L-methionine [[cytoplasm]] + H+ [[cytoplasm]]

323. L-phenylalanine transport (r_1389)
   L-phenylalanine [[extracellular]] + H+ [[extracellular]] ⇌ L-phenylalanine [[cytoplasm]] + H+ [[cytoplasm]]
   Genes: g6463.t1 or g290.t1 or g2169.t1 or g1729.t1 or g1729.t1 or g959.t1 or g3852.t1 or g1729.t1 or g6463.t1 or g7308.t1 or g2743.t1 or g1729.t1 or g6463.t1 or g1729.t1 or g6463.t1 or g5022.t1

324. phenylalanine transport (r_1457)
   L-phenylalanine [[mitochondrion]] + H+ [[mitochondrion]] ⇌ L-phenylalanine [[cytoplasm]] + H+ [[cytoplasm]]

325. L-proline transport (r_1390)
   L-proline [[extracellular]] + H+ [[extracellular]] ⇌ L-proline [[cytoplasm]] + H+ [[cytoplasm]]
   Genes: g290.t1 or g2169.t1 or g6463.t1 or g1729.t1 or g1729.t1 or g959.t1 or g3852.t1 or g1729.t1 or g6463.t1 or g7308.t1 or g2743.t1 or g1729.t1 or g6463.t1 or g1729.t1 or g6463.t1 or g5022.t1

326. L-proline transport (r_1391)
   L-proline [[cytoplasm]] ⇌ L-proline [[mitochondrion]]

327. L-serine transport (r_1393)
   L-serine [[extracellular]] + H+ [[extracellular]] ⇌ L-serine [[cytoplasm]] + H+ [[cytoplasm]]
   Genes: g290.t1 or g2169.t1 or g6463.t1 or g1729.t1 or g1729.t1 or g959.t1 or g3852.t1 or g1729.t1 or g6463.t1 or g7308.t1 or g2743.t1 or g1729.t1 or g6463.t1 or g1729.t1 or g6463.t1 or g5022.t1

328. L-serine transport (r_1392)
   L-serine [[cytoplasm]] ⇌ L-serine [[endoplasmic reticulum]]

329. serine transport (r_1494)
   L-serine [[cytoplasm]] + H+ [[cytoplasm]] ⇌ L-serine [[mitochondrion]] + H+ [[mitochondrion]]

330. L-sorbitol transport (r_1394)
   L-glucitol [[extracellular]] ⇌ L-glucitol [[cytoplasm]]

331. L-sorbose transport (r_1395)
   L-sorbose [[extracellular]] ⇌ L-sorbose [[cytoplasm]]

332. L-threonine transport (r_1396)
   L-threonine [[extracellular]] + H+ [[extracellular]] ⇌ L-threonine [[cytoplasm]] + H+ [[cytoplasm]]
   Genes: g6463.t1 or g290.t1 or g2169.t1 or g1729.t1 or g1729.t1 or g959.t1 or g3852.t1 or g1729.t1 or g6463.t1 or g7308.t1 or g2743.t1 or g1729.t1 or g6463.t1 or g1729.t1 or g6463.t1 or g5022.t1

333. threonine transport (r_1513)
   L-threonine [[cytoplasm]] + H+ [[cytoplasm]] ⇌ L-threonine [[mitochondrion]] + H+ [[mitochondrion]]

334. L-tryptophan transport (r_1397)
   L-tryptophan [[extracellular]] + H+ [[extracellular]] ⇌ L-tryptophan [[cytoplasm]] + H+ [[cytoplasm]]
   Genes: g6463.t1 or g290.t1 or g2169.t1 or g1729.t1 or g1729.t1 or g959.t1 or g3852.t1 or g1729.t1 or g6463.t1 or g7308.t1 or g2743.t1 or g1729.t1 or g6463.t1 or g1729.t1 or g6463.t1 or g5022.t1

335. tryptophan transport (r_1519)
   L-tryptophan [[cytoplasm]] + H+ [[cytoplasm]] ⇌ L-tryptophan [[mitochondrion]] + H+ [[mitochondrion]]

336. L-tyrosine transport (r_1401)
   L-tyrosine [[extracellular]] + H+ [[extracellular]] ⇌ L-tyrosine [[cytoplasm]] + H+ [[cytoplasm]]
   Genes: g6463.t1 or g290.t1 or g2169.t1 or g1729.t1 or g1729.t1 or g959.t1 or g3852.t1 or g1729.t1 or g6463.t1 or g7308.t1 or g2743.t1 or g1729.t1 or g6463.t1 or g1729.t1 or g6463.t1 or g5022.t1

337. L-tyrosine transport (r_1398)
   L-tyrosine [[vacuole]] ⇌ L-tyrosine [[cytoplasm]]
   Genes: g2544.t1

338. L-tyrosine transport (r_1399)
   L-tyrosine [[cytoplasm]] + H+ [[vacuole]] → L-tyrosine [[vacuole]] + H+ [[cytoplasm]]
   Genes: g5449.t1 or g516.t1

339. L-tyrosine transport (r_1400)
   L-tyrosine [[vacuole]] + H+ [[vacuole]] → L-tyrosine [[cytoplasm]] + H+ [[cytoplasm]]
   Genes: g3502.t1

340. tyrosine transport (r_1522)
   L-tyrosine [[cytoplasm]] + H+ [[cytoplasm]] ⇌ L-tyrosine [[mitochondrion]] + H+ [[mitochondrion]]

341. tyrosine transport (r_1523)
   L-tyrosine [[cytoplasm]] + H+ [[cytoplasm]] ⇌ L-tyrosine [[peroxisome]] + H+ [[peroxisome]]

342. L-valine transport (r_1402)
   L-valine [[extracellular]] + H+ [[extracellular]] ⇌ L-valine [[cytoplasm]] + H+ [[cytoplasm]]
   Genes: g6463.t1 or g290.t1 or g2169.t1 or g1729.t1 or g1729.t1 or g959.t1 or g3852.t1 or g1729.t1 or g6463.t1 or g7308.t1 or g2743.t1 or g1729.t1 or g6463.t1 or g1729.t1 or g6463.t1 or g5022.t1

343. valine transport (r_1532)
   L-valine [[cytoplasm]] + H+ [[cytoplasm]] ⇌ L-valine [[mitochondrion]] + H+ [[mitochondrion]]

344. lanosterol transport (r_1403)
   lanosterol [[extracellular]] ⇌ lanosterol [[cytoplasm]]
   Genes: g7452.t1 or g7452.t1 or g232.t1 or g7452.t1 or g7452.t1 or g7452.t1

345. maltose transport (r_1407)
   maltose [[extracellular]] + H+ [[extracellular]] → maltose [[cytoplasm]] + H+ [[cytoplasm]]
   Genes: g1458.t1 or g6532.t1

346. mannan transport (r_1408)
   mannan [[cytoplasm]] ⇌ mannan [[endoplasmic reticulum]]

347. melibiose transport (r_1409)
   melibiose [[extracellular]] + H+ [[extracellular]] → melibiose [[cytoplasm]] + H+ [[cytoplasm]]

348. N,N'-diformyldityrosine transport (r_1412)
   N,N'-diformyldityrosine [[cytoplasm]] → N,N'-diformyldityrosine [[extracellular]]
   Genes: g7098.t1 or g2382.t1 or g5182.t1 or g2454.t1 or g1297.t1 or g5271.t1 or g1093.t1 or g7245.t1 or g5271.t1 or g5057.t1 or g2382.t1 or g1898.t1 or g7498.t1 or g2454.t1 or g4999.t1 or g7306.t1 or g3661.t1 or g7098.t1 or g3915.t1 or g1898.t1 or g4216.t1 or g974.t1 or g5037.t1 or g961.t1 or g2454.t1 or g3963.t1 or g7098.t1 or g4673.t1 or g1420.t1 or g6529.t1 or g3148.t1 or g1093.t1

349. NAD transport (r_1413)
   NAD [[cytoplasm]] ⇌ NAD [[mitochondrion]]
   Genes: g7374.t1

350. NAD transport (r_1414)
   dAMP [[cytoplasm]] + NAD [[cytoplasm]] ⇌ dAMP [[mitochondrion]] + NAD [[mitochondrion]]
   Genes: g7374.t1

351. NAD transport (r_1415)
   AMP [[cytoplasm]] + NAD [[cytoplasm]] ⇌ AMP [[mitochondrion]] + NAD [[mitochondrion]]
   Genes: g7374.t1

352. NAD transport (r_1416)
   dGMP [[cytoplasm]] + NAD [[cytoplasm]] ⇌ dGMP [[mitochondrion]] + NAD [[mitochondrion]]
   Genes: g7374.t1

353. NAD transport (r_1418)
   deamido-NAD(+) [[cytoplasm]] + NAD [[cytoplasm]] ⇌ deamido-NAD(+) [[mitochondrion]] + NAD [[mitochondrion]]
   Genes: g7374.t1

354. NAD transport (r_1419)
   NAD [[nucleus]] ⇌ NAD [[cytoplasm]]

355. NAD transport (r_1420)
   NAD [[cytoplasm]] ⇌ NAD [[endoplasmic reticulum]]

356. NADH transport (r_1421)
   NADH [[cytoplasm]] ⇌ NADH [[endoplasmic reticulum]]

357. NADP transport (r_1422)
   NADP(+) [[cytoplasm]] ⇌ NADP(+) [[extracellular]]

358. NADP(+) transport (r_1423)
   NADP(+) [[cytoplasm]] ⇌ NADP(+) [[endoplasmic reticulum]]

359. NADPH transport (r_1424)
   NADPH [[cytoplasm]] ⇌ NADPH [[endoplasmic reticulum]]

360. NH3 transport (r_1425)
   ammonium [[cytoplasm]] ⇌ ammonium [[mitochondrion]]

361. nicotinamide diffusion (r_1426)
   nicotinamide [[cytoplasm]] ⇌ nicotinamide [[nucleus]]

362. nicotinate transport (r_1427)
   nicotinate [[extracellular]] ⇌ nicotinate [[cytoplasm]]
   Genes: g7098.t1 or g2502.t1 or g5271.t1 or g7245.t1 or g1093.t1 or g2567.t1 or g970.t1 or g1093.t1 or g5243.t1 or g2454.t1 or g1093.t1 or g1898.t1

363. NMN transport (r_1431)
   NMN [[extracellular]] + H+ [[extracellular]] → NMN [[cytoplasm]] + H+ [[cytoplasm]]

364. NMN transport (r_1428)
   NMN [[cytoplasm]] + H+ [[cytoplasm]] ⇌ NMN [[mitochondrion]] + H+ [[mitochondrion]]

365. NMN transport (r_1429)
   NMN [[cytoplasm]] + H+ [[cytoplasm]] ⇌ NMN [[nucleus]] + H+ [[nucleus]]

366. NMN transport (r_1430)
   NMN [[cytoplasm]] + H+ [[cytoplasm]] ⇌ NMN [[peroxisome]] + H+ [[peroxisome]]

367. O2 transport (r_1433)
   oxygen [[cytoplasm]] ⇌ oxygen [[endoplasmic reticulum]]

368. O2 transport (r_1434)
   oxygen [[cytoplasm]] ⇌ oxygen [[mitochondrion]]

369. O2 transport (r_1435)
   oxygen [[extracellular]] ⇌ oxygen [[cytoplasm]]

370. O2 transport (r_1436)
   oxygen [[cytoplasm]] ⇌ oxygen [[peroxisome]]

371. octadecanoate (n-C18:0) transport (r_1438)
   stearate [[extracellular]] → stearate [[cytoplasm]]

372. octadecanoate (n-C18:0) transport (r_1437)
   stearate [[cytoplasm]] ⇌ stearate [[peroxisome]]
   Genes: g359.t1

373. octadecenoate (n-C18:1) transport (r_1439)
   oleate [[extracellular]] → oleate [[cytoplasm]]

374. octadecynoate (n-C18:2) transport (r_1440)
   linoleic acid [[extracellular]] → linoleic acid [[cytoplasm]]

375. ornithine transport (r_1441)
   ornithine [[mitochondrion]] + H+ [[cytoplasm]] ⇌ ornithine [[cytoplasm]] + H+ [[mitochondrion]]
   Genes: g3889.t1

376. orntithine transport (r_1442)
   ornithine [[extracellular]] + H+ [[extracellular]] ⇌ ornithine [[cytoplasm]] + H+ [[cytoplasm]]
   Genes: g6463.t1 or g290.t1 or g2169.t1 or g1729.t1 or g1729.t1 or g959.t1 or g3852.t1 or g1729.t1 or g6463.t1 or g7308.t1 or g2743.t1 or g1729.t1 or g6463.t1 or g1729.t1 or g6463.t1 or g5022.t1

377. oxaloacetate transport (r_1443)
   oxaloacetate(2-) [[cytoplasm]] ⇌ oxaloacetate(2-) [[extracellular]]

378. oxaloacetate transport (r_1444)
   oxaloacetate(2-) [[cytoplasm]] + H+ [[cytoplasm]] ⇌ oxaloacetate(2-) [[mitochondrion]] + H+ [[mitochondrion]]
   Genes: g741.t1

379. oxidized glutathione uniport (r_1445)
   glutathione disulfide [[extracellular]] → glutathione disulfide [[cytoplasm]]

380. oxidized thioredoxin transport (r_1446)
   YLR043C disulphide [[cytoplasm]] ⇌ YLR043C disulphide [[peroxisome]]

381. palmitoyl-CoA transport (r_1447)
   palmitoyl-CoA [[cytoplasm]] ⇌ palmitoyl-CoA [[endoplasmic reticulum]]

382. palmitoylated protein insertion (r_1448)
   palmitoylated protein [[cytoplasm]] ⇌ palmitoylated protein [[cell envelope]]

383. panthetheine 4'-phosphate transport (r_1449)
   pantetheine 4'-phosphate [[cytoplasm]] ⇌ pantetheine 4'-phosphate [[mitochondrion]]

384. pantothenate transport (r_1450)
   (R)-pantoate [[cytoplasm]] ⇌ (R)-pantoate [[mitochondrion]]

385. PAP uniport (r_1452)
   adenosine 3',5'-bismonophosphate [[extracellular]] ⇌ adenosine 3',5'-bismonophosphate [[cytoplasm]]

386. adenosine 3',5'-bisphosphate transport (r_1145)
   adenosine 3',5'-bismonophosphate [[cytoplasm]] ⇌ adenosine 3',5'-bismonophosphate [[mitochondrion]]

387. pentaprenyl diphosphate transport (r_1453)
   pentaprenyl diphosphate [[cytoplasm]] ⇌ pentaprenyl diphosphate [[mitochondrion]]

388. phenethyl acetate transport (r_1454)
   phenethyl acetate [[cytoplasm]] → phenethyl acetate [[extracellular]]

389. phenylacetaldehyde transport (r_1455)
   phenylacetaldehyde [[cytoplasm]] ⇌ phenylacetaldehyde [[extracellular]]

390. phenylacetaldehyde transport (r_1456)
   phenylacetaldehyde [[cytoplasm]] ⇌ phenylacetaldehyde [[mitochondrion]]

391. phosphate transport (r_1458)
   phosphate [[cytoplasm]] + H+ [[cytoplasm]] ⇌ phosphate [[nucleus]] + H+ [[nucleus]]

392. phosphate transport (r_1459)
   phosphate [[cytoplasm]] + H+ [[cytoplasm]] ⇌ phosphate [[peroxisome]] + H+ [[peroxisome]]

393. phosphate transport (r_1461)
   phosphate [[extracellular]] + H+ [[extracellular]] ⇌ phosphate [[cytoplasm]] + H+ [[cytoplasm]]
   Genes: g31.t1 or g3448.t1 or g7392.t1 or g222.t1 or g5458.t1

394. phosphate transport (r_1462)
   phosphate [[cytoplasm]] + H+ [[cytoplasm]] ⇌ phosphate [[mitochondrion]] + H+ [[mitochondrion]]
   Genes: g6399.t1 or g1683.t1

395. phosphate transport (r_1463)
   phosphate [[cytoplasm]] + H+ [[cytoplasm]] ⇌ phosphate [[vacuole]] + H+ [[vacuole]]

396. phosphatidyl-L-serine transport (r_1467)
   phosphatidyl-L-serine [[cytoplasm]] ⇌ phosphatidyl-L-serine [Golgi] [[Golgi]]

397. phosphatidyl-L-serine transport (r_1468)
   phosphatidyl-L-serine [[cytoplasm]] ⇌ phosphatidyl-L-serine [[mitochondrion]]

398. phosphatidyl-L-serine transport (r_1469)
   phosphatidyl-L-serine [[cytoplasm]] ⇌ phosphatidyl-L-serine [[vacuole]]

399. phosphatidylcholine transport (r_1470)
   phosphatidylcholine [[mitochondrion]] ⇌ phosphatidylcholine [[cytoplasm]]

400. phosphatidylethanolamine transport (r_1471)
   phosphatidylethanolamine [[cytoplasm]] ⇌ phosphatidylethanolamine [[mitochondrion]]

401. phosphatidylethanolamine vacuolar transport (r_1472)
   phosphatidylethanolamine [[cytoplasm]] ⇌ phosphatidylethanolamine [[vacuole]]

402. phospholipid translocation (r_1475)
   phospholipid [[extracellular]] ⇌ phospholipid [[cytoplasm]]
   Genes: g4607.t1

403. potassium transport (r_1476)
   potassium [[extracellular]] + H+ [[extracellular]] ⇌ potassium [[cytoplasm]] + H+ [[cytoplasm]]
   Genes: g1179.t1

404. protoporphyrinogen IX transport (r_1477)
   protoporphyrinogen [[cytoplasm]] ⇌ protoporphyrinogen [[mitochondrion]]

405. PRPP transport (r_1478)
   PRPP [[cytoplasm]] ⇌ PRPP [[mitochondrion]]

406. pyridoxine symport (r_1481)
   pyridoxine [[extracellular]] + H+ [[extracellular]] ⇌ pyridoxine [[cytoplasm]] + H+ [[cytoplasm]]
   Genes: g1112.t1

407. pyruvate transport (r_1484)
   pyruvate [[extracellular]] + H+ [[extracellular]] → pyruvate [[cytoplasm]] + H+ [[cytoplasm]]
   Genes: g7597.t1 or g1849.t1 or g1898.t1 or g7597.t1 or g7597.t1 or g4009.t1

408. quinolinate transport (r_1485)
   quinolinate(2-) [[cytoplasm]] ⇌ quinolinate(2-) [[mitochondrion]]

409. riboflavin transport (r_1488)
   riboflavin [[extracellular]] + H+ [[extracellular]] → riboflavin [[cytoplasm]] + H+ [[cytoplasm]]

410. riboflavin transport (r_1487)
   riboflavin [[cytoplasm]] ⇌ riboflavin [[mitochondrion]]

411. ribose transporter (r_1489)
   D-ribose [[extracellular]] + H+ [[extracellular]] → D-ribose [[cytoplasm]] + H+ [[cytoplasm]]

412. S-adenosyl-L-methionine transport (r_1491)
   S-adenosyl-L-methionine [[extracellular]] + H+ [[extracellular]] → S-adenosyl-L-methionine [[cytoplasm]] + H+ [[cytoplasm]]
   Genes: g6463.t1 or g290.t1 or g2169.t1 or g1729.t1 or g1729.t1 or g959.t1 or g3852.t1 or g1729.t1 or g6463.t1 or g7308.t1 or g2743.t1 or g1729.t1 or g6463.t1 or g1729.t1 or g6463.t1 or g5022.t1

413. S-adenosyl-L-methionine transport (r_1492)
   S-adenosyl-L-methionine [[cytoplasm]] ⇌ S-adenosyl-L-methionine [[mitochondrion]]
   Genes: g2831.t1

414. transport_S_adenosyl_L_methionine_c0_er
   S-adenosyl-L-methionine [[cytoplasm]] → S-adenosyl-L-methionine [[endoplasmic reticulum]]

415. S-methylmethionine permease (r_1493)
   S-methyl-L-methionine [[extracellular]] + H+ [[extracellular]] → S-methyl-L-methionine [[cytoplasm]] + H+ [[cytoplasm]]
   Genes: g6463.t1 or g290.t1 or g2169.t1 or g1729.t1 or g1729.t1 or g959.t1 or g3852.t1 or g1729.t1 or g6463.t1 or g7308.t1 or g2743.t1 or g1729.t1 or g6463.t1 or g1729.t1 or g6463.t1 or g5022.t1

416. sn-glycerol 3-phosphate transport (r_1496)
   glycerol 3-phosphate [[cytoplasm]] ⇌ glycerol 3-phosphate [[endoplasmic reticulum]]

417. squalene transport (r_1501)
   squalene [[cytoplasm]] ⇌ squalene [[endoplasmic reticulum]]

418. squalene-2,3-epoxide transport (r_1502)
   (S)-2,3-epoxysqualene [[endoplasmic reticulum]] ⇌ (S)-2,3-epoxysqualene [[cytoplasm]]

419. succinate transport (r_1503)
   succinate [[extracellular]] + H+ [[extracellular]] ⇌ succinate [[cytoplasm]] + H+ [[cytoplasm]]

420. succinate transport (r_1504)
   phosphate [[mitochondrion]] + succinate [[cytoplasm]] → phosphate [[cytoplasm]] + succinate [[mitochondrion]]
   Genes: g2323.t1

421. succinate-fumarate transport (r_1505)
   fumarate [[mitochondrion]] + succinate [[cytoplasm]] → fumarate [[cytoplasm]] + succinate [[mitochondrion]]
   Genes: g4260.t1

422. sucrose transport (r_1506)
   sucrose [[extracellular]] + H+ [[extracellular]] → sucrose [[cytoplasm]] + H+ [[cytoplasm]]

423. sulfate uniport (r_1507)
   sulphate [[extracellular]] → sulphate [[cytoplasm]]
   Genes: g5984.t1

424. sulfite transport (r_1508)
   sulphite [[cytoplasm]] → sulphite [[extracellular]]
   Genes: g2160.t1

425. taurine transport (r_1509)
   taurine [[cytoplasm]] ⇌ taurine [[extracellular]]

426. tetracosanoyl-CoA transport (r_1510)
   tetracosanoyl-CoA [[cytoplasm]] ⇌ tetracosanoyl-CoA [[endoplasmic reticulum]]

427. thiamine transport (r_1512)
   thiamine(1+) [[extracellular]] + H+ [[extracellular]] → thiamine(1+) [[cytoplasm]] + H+ [[cytoplasm]]
   Genes: g7149.t1

428. thymidine transport (r_1514)
   thymidine [[extracellular]] + H+ [[extracellular]] → thymidine [[cytoplasm]] + H+ [[cytoplasm]]

429. thymine transport (r_1515)
   thymine [[cytoplasm]] + H+ [[extracellular]] ⇌ thymine [[extracellular]] + H+ [[cytoplasm]]

430. trans-4-hydroxy-L-proline transport (r_1516)
   trans-4-hydroxy-L-proline [[cytoplasm]] ⇌ trans-4-hydroxy-L-proline [[mitochondrion]]

431. trehalose transporter (r_1517)
   alpha,alpha-trehalose [[extracellular]] + H+ [[extracellular]] → alpha,alpha-trehalose [[cytoplasm]] + H+ [[cytoplasm]]

432. trehalose vacuolar transport (r_1518)
   alpha,alpha-trehalose [[cytoplasm]] + H+ [[cytoplasm]] ⇌ alpha,alpha-trehalose [[vacuole]] + H+ [[vacuole]]

433. tryptophol transport (r_1520)
   tryptophol [[cytoplasm]] ⇌ tryptophol [[extracellular]]

434. tryptophol transport (r_1521)
   tryptophol [[cytoplasm]] ⇌ tryptophol [[mitochondrion]]

435. UDPgalactose transport (r_1524)
   UDP-D-galactose [[cytoplasm]] → UDP-D-galactose [Golgi] [[Golgi]]
   Genes: g5488.t1

436. uracil transport (r_1527)
   uracil [[extracellular]] + H+ [[extracellular]] → uracil [[cytoplasm]] + H+ [[cytoplasm]]
   Genes: g7474.t1

437. urea transport (r_1528)
   urea [[extracellular]] + 2 H+ [[extracellular]] ⇌ urea [[cytoplasm]] + 2 H+ [[cytoplasm]]
   Genes: g3920.t1 or g3920.t1

438. uridine transport (r_1529)
   uridine [[extracellular]] + H+ [[extracellular]] → uridine [[cytoplasm]] + H+ [[cytoplasm]]
   Genes: g7474.t1

439. UTP transport (r_1530)
   UTP [[cytoplasm]] ⇌ UTP [[mitochondrion]]
   Genes: g1067.t1

440. xanthine transport (r_1533)
   9H-xanthine [[extracellular]] ⇌ 9H-xanthine [[cytoplasm]]

441. xanthosine transport (r_1534)
   xanthosine [[extracellular]] + H+ [[extracellular]] → xanthosine [[cytoplasm]] + H+ [[cytoplasm]]

442. xylitol transport (r_1535)
   xylitol [[extracellular]] ⇌ xylitol [[cytoplasm]]

443. zymosterol transport (r_1536)
   zymosterol [[extracellular]] ⇌ zymosterol [[cell envelope]]
   Genes: g7452.t1 or g7452.t1 or g232.t1 or g7452.t1 or g7452.t1 or g7452.t1

444. steryl ester hydrolase (r_1000)
   fatty acid [[cell envelope]] + zymosterol [[cell envelope]] ⇌ zymosterol ester [[cell envelope]] + H2O [[cytoplasm]]
   Genes: g689.t1

445. zymosterol transport (r_1537)
   zymosterol [[cell envelope]] ⇌ zymosterol [[cytoplasm]]

446. zymosterol transport (r_1538)
   zymosterol [[cytoplasm]] ⇌ zymosterol [[endoplasmic reticulum]]

447. spermine transport (r_16_cl)
   spermine [[extracellular]] + H+ [[cytoplasm]] ⇌ spermine [[cytoplasm]] + H+ [[extracellular]]
   Genes: g2382.t1 or g5182.t1 or g7098.t1 or g2454.t1 or g1297.t1 or g5271.t1 or g1093.t1 or g7245.t1 or g5271.t1 or g5057.t1 or g2382.t1 or g1898.t1 or g7498.t1 or g2454.t1 or g4999.t1 or g7306.t1 or g3661.t1 or g7098.t1 or g3915.t1 or g1898.t1 or g4216.t1 or g974.t1 or g5037.t1 or g961.t1 or g2454.t1 or g3963.t1 or g7098.t1 or g4673.t1 or g1420.t1 or g6529.t1 or g3148.t1 or g1093.t1

448. spermine transport (r_17_cl)
   spermine [[cytoplasm]] + H+ [[vacuole]] ⇌ spermine [[vacuole]] + H+ [[cytoplasm]]
   Genes: g2382.t1 or g5182.t1 or g7098.t1 or g2454.t1 or g1297.t1 or g5271.t1 or g1093.t1 or g7245.t1 or g5271.t1 or g5057.t1 or g2382.t1 or g1898.t1 or g7498.t1 or g2454.t1 or g4999.t1 or g7306.t1 or g3661.t1 or g7098.t1 or g3915.t1 or g1898.t1 or g4216.t1 or g974.t1 or g5037.t1 or g961.t1 or g2454.t1 or g3963.t1 or g7098.t1 or g4673.t1 or g1420.t1 or g6529.t1 or g3148.t1 or g1093.t1

449. 5-formyltetrahydrofolic acid transport (r_004_xxx)
   5-formyltetrahydrofolic acid [[extracellular]] ⇌ 5-formyltetrahydrofolic acid [[cytoplasm]]

450. folic acid transport (r_006_xxx)
   folic acid [[extracellular]] ⇌ folic acid [[cytoplasm]]

451. (R)-mevalonate transport (r_008_xxx)
   (R)-mevalonate [[extracellular]] ⇌ (R)-mevalonate [[cytoplasm]]

452. glucose transport (r_017_xxx)
   D-glucose [[extracellular]] ⇌ D-glucose [[cytoplasm]]
   Genes: g7597.t1 or g5458.t1 or g5461.t1 or g4815.t1 or g6532.t1 or g1458.t1 or g7597.t1 or g5309.t1 or g988.t1 or g7597.t1 or g7597.t1 or g4815.t1 or g6446.t1 or g2067.t1 or g2489.t1 or g6532.t1 or g7597.t1 or g7597.t1 or g7498.t1 or g4009.t1 or g7523.t1 or g7597.t1 or g2489.t1

453. glucose transport (r_1294)
   D-glucose [[cytoplasm]] ⇌ D-glucose [[vacuole]]

454. (1->6)-beta-D-glucan transport (r_022_xxx)
   (1->6)-beta-D-glucan [[cell envelope]] ⇌ (1->6)-beta-D-glucan [[cytoplasm]]

455. butyrate perox. transport (r_2014)
   butyrate [[cytoplasm]] ⇌ butyrate [[peroxisome]]
   Genes: g3891.t1

456. transport_acetyl_coA_C0_ER
   acetyl-CoA [[cytoplasm]] ⇌ acetyl-CoA [[endoplasmic reticulum]]

457. transport_phosphate_c0_er
   phosphate [[cytoplasm]] ⇌ phosphate [[endoplasmic reticulum]]

458. transport_S_adenoyl_L_homocysteine_er_c0
   S-adenosyl-L-homocysteine [[endoplasmic reticulum]] → S-adenosyl-L-homocysteine [[cytoplasm]]

459. S-adenosyl-L-homocysteine transport (r_1490)
   S-adenosyl-L-homocysteine [[cytoplasm]] ⇌ S-adenosyl-L-homocysteine [[mitochondrion]]

460. ATP synthase (r_0246)
   ADP [[mitochondrion]] + phosphate [[mitochondrion]] + 3 H+ [[cytoplasm]] ⇌ ATP [[mitochondrion]] + 2 H+ [[mitochondrion]] + H2O [[mitochondrion]]
   Genes: NP_075432 and NP_075433 and NP_075437 and g2571.t1 and g2065.t1 and g2709.t1 and g3424.t1 and g6629.t1 and g4531.t1 and g1189.t1 and g2582.t1 and g6568.t1 and g6317.t1 and (g4335.t1 or g6651.t1)

461. ferrocytochrome-c:oxygen oxidoreductase (r_0471)
   2 ferricytochrome c [[mitochondrion]] + ubiquinol-6 [[mitochondrion]] + 1.5 H+ [[mitochondrion]] ⇌ 2 ferrocytochrome c [[mitochondrion]] + ubiquinone-6 [[mitochondrion]] + 1.5 H+ [[cytoplasm]]
   Genes: NP_075443 and g6354.t1 and g2580.t1 and g3680.t1 and g1497.t1 and YALI0B01540g and g6020.t1 and g5315.t1 and g2895.t1 and g6354.t1 and g1172.t1

462. NADH dehydrogenase, cytosolic/mitochondrial (r_0742)
   NADH [[cytoplasm]] + ubiquinone-6 [[mitochondrion]] + H+ [[cytoplasm]] ⇌ NAD [[cytoplasm]] + ubiquinol-6 [[mitochondrion]]
   Genes: g1285.t1

463. NADH:ubiquinone oxidoreductase (r_0745)
   NADH [[mitochondrion]] + ubiquinone-6 [[mitochondrion]] + 2.5 H+ [[mitochondrion]] ⇌ NAD [[mitochondrion]] + ubiquinol-6 [[mitochondrion]] + 1.5 H+ [[cytoplasm]]
   Genes: g1285.t1

464. V-ATPase, vacuole (r_2_bb)
   ATP [[vacuole]] + 2 H+ [[vacuole]] + H2O [[vacuole]] → ADP [[vacuole]] + phosphate [[vacuole]] + 3 H+ [[cytoplasm]]
   Genes: g2686.t1 and g6544.t1 and g312.t1 and g663.t1 and g2582.t1 and g5226.t1 and g5665.t1 and g950.t1 and g4417.t1 and g7026.t1 and g7228.t1 and (g4193.t1 or g4193.t1) and g390.t1

465. deoxyhypusine synthase, cytosolic/mitochondrial (r_0363)
   spermidine [[cytoplasm]] + ubiquinone-6 [[mitochondrion]] + H2O [[cytoplasm]] → 4-aminobutanal [[cytoplasm]] + trimethylenediamine [[cytoplasm]] + ubiquinol-6 [[mitochondrion]]
   Genes: g5950.t1

466. 4-aminobutanal transport (r_1123)
   4-aminobutanal [[cytoplasm]] ⇌ 4-aminobutanal [[mitochondrion]]

467. glycerol transport via channel (r_1299)
   glycerol [[cytoplasm]] ⇌ glycerol [[extracellular]]
   Genes: g5911.t1

468. glycerol transport (r_24_cl)
   glycerol [[extracellular]] + H+ [[extracellular]] ⇌ glycerol [[cytoplasm]] + H+ [[cytoplasm]]
   Genes: g5309.t1 or g7597.t1 or g7597.t1 or g7597.t1 or g2489.t1 or g7597.t1

469. putrescine excretion (r_1479)
   putrescine [[cytoplasm]] → putrescine [[extracellular]]
   Genes: g5933.t1 or g241.t1 or g241.t1 or g4745.t1 or g4964.t1 or g6245.t1 or g5933.t1 or g2071.t1

470. putrescine transport (r_18_cl)
   putrescine [[extracellular]] + H+ [[cytoplasm]] ⇌ putrescine [[cytoplasm]] + H+ [[extracellular]]
   Genes: g2382.t1 or g5182.t1 or g7098.t1 or g2454.t1 or g1297.t1 or g5271.t1 or g1093.t1 or g7245.t1 or g5271.t1 or g5057.t1 or g2382.t1 or g1898.t1 or g7498.t1 or g2454.t1 or g4999.t1 or g7306.t1 or g3661.t1 or g7098.t1 or g3915.t1 or g1898.t1 or g4216.t1 or g974.t1 or g5037.t1 or g961.t1 or g2454.t1 or g3963.t1 or g7098.t1 or g4673.t1 or g1420.t1 or g6529.t1 or g3148.t1 or g1093.t1

471. putrescine transport (r_19_cl)
   putrescine [[cytoplasm]] + H+ [[vacuole]] ⇌ putrescine [[vacuole]] + H+ [[cytoplasm]]
   Genes: g2382.t1 or g5182.t1 or g7098.t1 or g2454.t1 or g1297.t1 or g5271.t1 or g1093.t1 or g7245.t1 or g5271.t1 or g5057.t1 or g2382.t1 or g1898.t1 or g7498.t1 or g2454.t1 or g4999.t1 or g7306.t1 or g3661.t1 or g7098.t1 or g3915.t1 or g1898.t1 or g4216.t1 or g974.t1 or g5037.t1 or g961.t1 or g2454.t1 or g3963.t1 or g7098.t1 or g4673.t1 or g1420.t1 or g6529.t1 or g3148.t1 or g1093.t1

472. spermidine excretion (r_1498)
   spermidine [[cytoplasm]] → spermidine [[extracellular]]
   Genes: g5933.t1 or g241.t1 or g241.t1 or g4745.t1 or g4964.t1 or g6245.t1 or g5933.t1 or g2071.t1

473. spermidine transport (r_20_cl)
   spermidine [[extracellular]] + H+ [[cytoplasm]] ⇌ spermidine [[cytoplasm]] + H+ [[extracellular]]
   Genes: g2382.t1 or g5182.t1 or g3920.t1 or g3920.t1 or g2169.t1 or g290.t1 or g1729.t1 or g1729.t1 or g959.t1 or g3852.t1 or g7308.t1 or g1729.t1 or g6463.t1 or g5022.t1 or g6463.t1 or g1729.t1 or g6463.t1 or g2743.t1 or g6463.t1 or g1729.t1 or g7098.t1 or g2454.t1 or g1297.t1 or g5271.t1 or g1093.t1 or g7245.t1 or g5271.t1 or g5057.t1 or g2382.t1 or g1898.t1 or g7498.t1 or g2454.t1 or g4999.t1 or g7306.t1 or g3661.t1 or g7098.t1 or g3915.t1 or g1898.t1 or g4216.t1 or g974.t1 or g5037.t1 or g961.t1 or g2454.t1 or g3963.t1 or g7098.t1 or g4673.t1 or g1420.t1 or g6529.t1 or g3148.t1 or g1093.t1

474. spermidine transport (r_21_cl)
   spermidine [[cytoplasm]] + H+ [[vacuole]] ⇌ spermidine [[vacuole]] + H+ [[cytoplasm]]
   Genes: g2382.t1 or g5182.t1 or g7098.t1 or g2454.t1 or g1297.t1 or g5271.t1 or g1093.t1 or g7245.t1 or g5271.t1 or g5057.t1 or g2382.t1 or g1898.t1 or g7498.t1 or g2454.t1 or g4999.t1 or g7306.t1 or g3661.t1 or g7098.t1 or g3915.t1 or g1898.t1 or g4216.t1 or g974.t1 or g5037.t1 or g961.t1 or g2454.t1 or g3963.t1 or g7098.t1 or g4673.t1 or g1420.t1 or g6529.t1 or g3148.t1 or g1093.t1

475. UMP transport (r_1525)
   UMP [[cytoplasm]] ⇌ UMP [[nucleus]]

476. UMP transport (r_1526)
   UMP [[cytoplasm]] ⇌ UMP [[mitochondrion]]
   Genes: g1067.t1

477. UTP/UMP antiport (r_1531)
   UMP [[mitochondrion]] + UTP [[cytoplasm]] + 2 H+ [[cytoplasm]] → UMP [[cytoplasm]] + UTP [[mitochondrion]] + 2 H+ [[mitochondrion]]
   Genes: g1067.t1